Organism: Vibrio anguillarum. Proteins placed by automatic annotation (unreviewed entries).

Sub-pathway: FMN from riboflavin (ATP route)
Step 1 of 1: riboflavin kinase (EC 2.7.1.26); FAD synthase (EC 2.7.7.2). Genes: DYL72_10955 (A0A191W1V1)
  riboflavin + ATP = FMN + ADP + H(+) [RHEA:14357]
  FMN + ATP + H(+) = FAD + diphosphate [RHEA:17237]

Pathway: FMN biosynthesis (cofactor biosynthesis) in Vibrio anguillarum.
